Pathway: Terpenoid backbone biosynthesis - Nitrospira sp. KM1
KEGG pathway nif00900
Organism: Nitrospira sp. KM1 (Prokaryotes > Bacteria > Nitrospirota > Nitrospira)
Genes are placed on KEGG's reference pathway by orthology. The organism may not use every step.
Only part of this genome's gene assignments is listed here.
Class: Metabolism > Metabolism of terpenoids and polyketides

[C5 isoprenoid biosynthesis, non-mevalonate pathway (module M00096, partly present)]
(1) D-Glyceraldehyde 3-phosphate + Pyruvate <=> 1-Deoxy-D-xylulose 5-phosphate. Pyruvate + D-Glyceraldehyde 3-phosphate <=> 1-Deoxy-D-xylulose 5-phosphate + CO2 (R05636, EC 2.2.1.7). Catalysed by 1-deoxy-D-xylulose-5-phosphate synthase: dxs (W02_30700).
(2) 1-Deoxy-D-xylulose 5-phosphate => 2-C-Methyl-D-erythritol 4-phosphate. 2-C-Methyl-D-erythritol 4-phosphate + NADP+ <=> 1-Deoxy-D-xylulose 5-phosphate + NADPH + H+ (R05688, EC 1.1.1.267). Catalysed by 1-deoxy-D-xylulose-5-phosphate reductoisomerase: dxr (W02_41370).
(3) 2-C-Methyl-D-erythritol 4-phosphate => 4-(Cytidine 5'-diphospho)-2-C-methyl-D-erythritol. 2-C-Methyl-D-erythritol 4-phosphate + CTP <=> 4-(Cytidine 5'-diphospho)-2-C-methyl-D-erythritol + Diphosphate (R05633, EC 2.7.7.60). Catalysed by 2-C-methyl-D-erythritol 4-phosphate cytidylyltransferase: ispD (W02_13280).
(4) 4-(Cytidine 5'-diphospho)-2-C-methyl-D-erythritol => 2-Phospho-4-(cytidine 5'-diphospho)-2-C-methyl-D-erythritol. Reaction R05634.
(5) 2-Phospho-4-(cytidine 5'-diphospho)-2-C-methyl-D-erythritol => 2-C-Methyl-D-erythritol 2,4-cyclodiphosphate. 2-Phospho-4-(cytidine 5'-diphospho)-2-C-methyl-D-erythritol <=> 2-C-Methyl-D-erythritol 2,4-cyclodiphosphate + CMP (R05637, EC 4.6.1.12). Catalysed by 2-C-methyl-D-erythritol 2,4-cyclodiphosphate synthase: ispF (W02_13270).
(6) 2-C-Methyl-D-erythritol 2,4-cyclodiphosphate => 1-Hydroxy-2-methyl-2-butenyl 4-diphosphate. 2-C-Methyl-D-erythritol 2,4-cyclodiphosphate + 2 Reduced ferredoxin <=> 1-Hydroxy-2-methyl-2-butenyl 4-diphosphate + H2O + 2 Oxidized ferredoxin (R08689, EC 1.17.7.1). Catalysed by (E)-4-hydroxy-3-methylbut-2-enyl-diphosphate synthase: ispG (W02_30710). Alternatively: 1-Hydroxy-2-methyl-2-butenyl 4-diphosphate + H2O + Oxidized flavodoxin <=> 2-C-Methyl-D-erythritol 2,4-cyclodiphosphate + Reduced flavodoxin (R10859, EC 1.17.7.3). Catalysed by (E)-4-hydroxy-3-methylbut-2-enyl-diphosphate synthase: ispG.
(7) 1-Hydroxy-2-methyl-2-butenyl 4-diphosphate => Isopentenyl diphosphate. 1-Hydroxy-2-methyl-2-butenyl 4-diphosphate + 2 Reduced ferredoxin + 2 H+ <=> Isopentenyl diphosphate + 2 Oxidized ferredoxin + H2O (R05884, EC 1.17.7.4). Catalysed by 4-hydroxy-3-methylbut-2-en-1-yl diphosphate reductase: ispH (W02_30600).
(8) Isopentenyl diphosphate <=> Dimethylallyl diphosphate. Reaction R01123.

[C10-C20 isoprenoid biosynthesis, bacteria (module M00364, partly present)]
(1) Dimethylallyl diphosphate + Isopentenyl diphosphate => Geranyl diphosphate. Dimethylallyl diphosphate + Isopentenyl diphosphate <=> Diphosphate + Geranyl diphosphate (R01658, EC 2.5.1.1). Catalysed by geranylgeranyl diphosphate synthase, type II: GGPS (W02_29240).
(2) Geranyl diphosphate + Isopentenyl diphosphate => trans,trans-Farnesyl diphosphate. Geranyl diphosphate + Isopentenyl diphosphate <=> Diphosphate + trans,trans-Farnesyl diphosphate (R02003, EC 2.5.1.10). Catalysed by geranylgeranyl diphosphate synthase, type II: GGPS.
(3) trans,trans-Farnesyl diphosphate + Isopentenyl diphosphate => Geranylgeranyl diphosphate. trans,trans-Farnesyl diphosphate + Isopentenyl diphosphate <=> Diphosphate + Geranylgeranyl diphosphate (R02061, EC 2.5.1.29). Catalysed by geranylgeranyl diphosphate synthase, type II: GGPS.

[Further reactions]
Acetyl-CoA <=> Acetoacetyl-CoA. 2 Acetyl-CoA <=> CoA + Acetoacetyl-CoA (R00238, EC 2.3.1.9). Catalysed by acetyl-CoA C-acetyltransferase: atoB (W02_04820), thl (W02_40970).
1-Hydroxy-2-methyl-2-butenyl 4-diphosphate => Dimethylallyl diphosphate. Dimethylallyl diphosphate + 2 Oxidized ferredoxin + H2O <=> 1-Hydroxy-2-methyl-2-butenyl 4-diphosphate + 2 Reduced ferredoxin + 2 H+ (R08210, EC 1.17.7.4). Catalysed by 4-hydroxy-3-methylbut-2-en-1-yl diphosphate reductase: ispH.
trans,trans-Farnesyl diphosphate => di-trans,poly-cis-Undecaprenyl diphosphate. trans,trans-Farnesyl diphosphate + 8 Isopentenyl diphosphate <=> di-trans,poly-cis-Undecaprenyl diphosphate + 8 Diphosphate (R06447, EC 2.5.1.31). Catalysed by undecaprenyl diphosphate synthase: ispU (W02_41390).
trans,trans-Farnesyl diphosphate => all-trans-Octaprenyl diphosphate. trans,trans-Farnesyl diphosphate + 5 Isopentenyl diphosphate <=> all-trans-Octaprenyl diphosphate + 5 Diphosphate (R09248, EC 2.5.1.90). Catalysed by octaprenyl-diphosphate synthase: ispB (W02_15770).
